Organism: Cupriavidus alkaliphilus. Proteins placed by automatic annotation (unreviewed entries).

Sub-pathway: L-seryl-tRNA(Sec) from L-serine and tRNA(Sec)
Step 1 of 1: serine--tRNA ligase (EC 6.1.1.11). Genes: serS (FHX61_003180, A0A7W4VBF2)
  tRNA(Ser) + L-serine + ATP = L-seryl-tRNA(Ser) + AMP + diphosphate + H(+) [RHEA:12292]
  tRNA(Sec) + L-serine + ATP = L-seryl-tRNA(Sec) + AMP + diphosphate + H(+) [RHEA:42580]

Pathway: selenocysteinyl-tRNA(Sec) biosynthesis (aminoacyl-trna biosynthesis) in Cupriavidus alkaliphilus.
